Phosphonate and phosphinate metabolism in Collimonas fungivorans (strain Ter331)
Subsystem of Path2Models BMID000000142025, a genome-scale metabolic model of Collimonas fungivorans (strain Ter331). It holds 7 reactions and 7 genes.
The model assigns no subsystems; reactions are grouped by the KEGG pathway of their KEGG reaction, so a group may be only a fragment of its pathway. Arrows are two-way because the pipeline did not curate directions.

- H2O + hydrogen phosphonatoacetate(2-) ⇌ H(+) + acetate + phosphate in the intracellular. Phosphonoacetate phosphonohydrolase (EC 3.11.1.2), encoded by CFU_2791. KEGG R00318.
- H(+) + CoA + N-acetyl demethylphosphinothricin ⇌ acetyl-CoA(4-) + demethyl-phosphinothricin in the intracellular. acetyl-CoA:demethylphosphinothricin N-acetyltransferase (EC 2.3.1.-), encoded by CFU_1822 or CFU_3529. KEGG R08871.
- (2-aminoethyl)phosphonic acid zwitterion ⇌ 1-hydroxy-2-aminoethylphosphonic acid in the intracellular. R04249 (EC 1.1.99.-), encoded by CFU_3392. KEGG R04249.
- (2-aminoethyl)phosphonic acid zwitterion + pyruvate ⇌ L-alanine zwitterion + phosphonoacetaldehyde in the intracellular. (2-Aminoethyl)phosphonate:pyruvate aminotransferase (EC 2.6.1.37), encoded by CFU_0632 or MetaCyc_GJNH_634_MONOMER. KEGG R04152.
- H2O + phosphonoacetaldehyde ⇌ H(+) + acetaldehyde + phosphate in the intracellular. 2-Phosphonoacetaldehyde phosphonohydrolase (EC 3.11.1.1), encoded by MetaCyc_GJNH_634_MONOMER. KEGG R00747.
- 1-carboxylatovinyl carboxylatophosphonate(3-) ⇌ carboxyphosphinopyruvate in the intracellular. 1-carboxyvinyl carboxyphosphonate phosphorylmutase (EC 2.7.8.23), encoded by MetaCyc_GJNH_3413_MONOMER. KEGG R08868.
- H(+) + carboxyphosphinopyruvate ⇌ CO(2) + 3-[hydroxy(oxido)phosphoranyl]pyruvate(2-) in the intracellular. carboxyphosphonopyruvate carboxy-lyase (EC 2.7.8.23), encoded by MetaCyc_GJNH_3413_MONOMER. KEGG R08869.